KBase model GCF_000025325.1: Porphyrin and chlorophyll metabolism
Organism: Haloterrigena turkmenica DSM 5511
34 reactions and 23 genes.
The model file names no subsystems; reactions are grouped by the subsystem or pathway that their identifiers have in BiGG, VMH, KEGG or MetaCyc, so a group may be only a fragment of its pathway.

reaction | equation | compartment | EC | gene rule | PMID
Uroporphyrinogen I carboxy-lyase | 4 H+ + UroporphyrinogenI <-> 4 CO2 + CoproporphyrinogenI | cytosol | 4.1.1.37 | hemE [HTUR_RS21255] | -
S-Adenosyl-L-methionine:precorrin-4 C20-methyltransferase | S-Adenosyl-L-methionine + Precorrin 2 <-> S-Adenosyl-homocysteine + H+ + Precorrin 3A | cytosol | 2.1.1.130 | HTUR_RS04925 | -
cobalt-precorrin-4 methyltransferase | S-Adenosyl-L-methionine + Cobalt-precorrin 4 <-> S-Adenosyl-homocysteine + H+ + Cobalt-precorrin 5 | cytosol | 2.1.1.133 | HTUR_RS04920 | -
S-adenosyl-L-methionine:precorrin-4 C11 methyltransferase | S-Adenosyl-L-methionine + Precorrin 4 <-> S-Adenosyl-homocysteine + H+ + Precorrin 5 | cytosol | 2.1.1.133 | HTUR_RS04920 | -
S-Adenosyl-L-methionine:precorrin-3B C17-methyltransferase | S-Adenosyl-L-methionine + Precorrin 3B <-> S-Adenosyl-homocysteine + 2 H+ + Precorrin 4 | cytosol | 2.1.1.131 | HTUR_RS04910 and cobJ [HTUR_RS04905] | -
precorrin-3B C17-methyltransferase | S-Adenosyl-L-methionine + Cobalt-precorrin 3 <-> S-Adenosyl-homocysteine + Cobalt-precorrin 4 | cytosol | 2.1.1.131 | HTUR_RS04910 and cobJ [HTUR_RS04905] | -
ATP:cob(I)yrinic acid-a,c-diamide Cobeta-adenosyltransferase | ATP + H+ + Cob(I)yrinate diamide <-> Triphosphate + Adenosyl cobyrinate diamide | cytosol | 2.5.1.17 | HTUR_RS24560 | -
ATP:cobinamide Cobeta-adenosyltransferase | ATP + H+ + Cobinamide <-> Triphosphate + Adenosyl cobinamide | cytosol | 2.5.1.17 | HTUR_RS24560 | -
adenosylcobinamide amidohydrolase | 1-Aminopropan-2-ol + Adenosylcobyric acid <-> H2O + Adenosyl cobinamide | cytosol | 3.5.1.90 | HTUR_RS14020 | -
adenosylcobyric acid:(R)-1-aminopropan-2-ol ligase (ADP-forming) | ATP + 1-Aminopropan-2-ol + Adenosylcobyric acid <-> ADP + Phosphate + H+ + Adenosyl cobinamide | cytosol | 6.3.1.10 | HTUR_RS13995 | -
Adenosyl cobinamide kinase | ATP + Adenosyl cobinamide -> ADP + H+ + Adenosyl cobinamide phosphate | cytosol | 2.7.1.156 | - | -
adenosylcobyric acid:(R)-1-aminopropan-2-yl phosphate ligase | ATP + (R)-1-Aminopropan-2-yl phosphate + Adenosylcobyric acid <-> ADP + Phosphate + H+ + Adenosyl cobinamide phosphate | cytosol | 6.3.1.10 | HTUR_RS13995 | -
Adenosyl cobinamide phosphate guanyltransferase | GTP + Adenosyl cobinamide phosphate -> PPi + H+ + Adenosylcobinamide-GDP | cytosol | 2.7.7.62 | - | -
Adenosylcobalamin 5'-phosphate synthase | alpha-Ribazole + Adenosylcobinamide-GDP <-> H+ + GMP + Calomide | cytosol | 2.7.8.26 | cobS [HTUR_RS14000] | -
adenosylcobyric acid synthase (glutamine-hydrolysing) | 4 H2O + 4 ATP + 4 L-Glutamine + Adenosyl cobyrinate diamide <-> 4 ADP + 4 Phosphate + 4 L-Glutamate + 4 H+ + Adenosylcobyric acid | cytosol | 6.3.5.10 | HTUR_RS24580 | -
L-Glutamate:tRNA(Glu) ligase (AMP-forming) | ATP + L-Glutamate + tRNA-Glu -> PPi + AMP + H+ + L-Glutamyl-tRNA-Glu | cytosol | 6.1.1.17, 6.1.1.24 | HTUR_RS12535 | -
L-glutamate-semialdehyde: NADP+ oxidoreductase(L-glutamyl-tRNA(Glu)-forming) | NADPH + H+ + L-Glutamyl-tRNA-Glu <-> NADP + L-Glutamate1-semialdehyde + tRNA-Glu | cytosol | 1.2.1.70 | hemA [HTUR_RS15995] | -
(S)-4-Amino-5-oxopentanoate 4,5-aminomutase | 5-Aminolevulinate <-> L-Glutamate1-semialdehyde | cytosol | 5.4.3.8 | HTUR_RS00915 | -
5-aminolevulinate hydro-lyase (adding 5-aminolevulinate and cyclizing; porphobilinogen-forming) | 2 5-Aminolevulinate -> 2 H2O + H+ + Porphobilinogen | cytosol | 4.2.1.24 | hemB [HTUR_RS00930] | -
porphobilinogen:(4-[2-carboxyethyl]-3-[carboxymethyl]pyrrol-2-yl)methyltransferase (hydrolysing) | H2O + 4 Porphobilinogen -> 4 NH3 + Hydroxymethylbilane | cytosol | 2.5.1.61, 4.3.1.8 | hemC [HTUR_RS18110] | -
Hydroxymethylbilane hydro-lyase(cyclizing) | Hydroxymethylbilane <-> H2O + UroporphyrinogenIII | cytosol | 4.2.1.75 | HTUR_RS18120 | -
Uroporphyrinogen-III carboxy-lyase | 4 H+ + UroporphyrinogenIII <-> 4 CO2 + CoproporphyrinogenIII | cytosol | 4.1.1.37 | hemE [HTUR_RS21255] | -
Coproporphyrinogen:oxygen oxidoreductase(decarboxylating) | O2 + 2 H+ + CoproporphyrinogenIII -> 2 H2O + 2 CO2 + ProtoporphyrinogenIX | cytosol | 1.3.3.3 | - | -
L-threonine-O-3-phosphate carboxy-lyase | H+ + L-Threonine phosphate -> CO2 + (R)-1-Aminopropan-2-yl phosphate | cytosol | 4.1.1.81 | HTUR_RS14015 | -
precorrin-8X methylmutase | 2 H+ + Cobalt-precorrin 8 <-> Cobyrinate | cytosol | 5.4.1.2, 5.4.99.60 | HTUR_RS04965 | -
Fe(II):oxygen oxidoreductase | O2 + 4 H+ + 4 Fe2+ <-> 2 H2O + 4 fe3 | cytosol | 1.16.3.1 | dpsA [HTUR_RS07980] and dpsA [HTUR_RS00845] and dpsA [HTUR_RS03540] | -
Nicotinate-nucleotide:dimethylbenzimidazole phospho-D-ribosyltransferase | Nicotinate ribonucleotide + Dimethylbenzimidazole <-> H+ + Niacin + alpha-Ribazole 5'-phosphate | cytosol | 2.4.2.21 | cobT [HTUR_RS14010] | -
alpha-ribazole 5-phosphate phosphatase | H2O + alpha-Ribazole 5'-phosphate -> Phosphate + alpha-Ribazole | cytosol | 3.1.3.73 | - | -
Precorrin 8X 11,12-methylmutase | 3 H+ + Precorrin 8 <-> Hydrogenobyrinate | cytosol | 5.4.1.2, 5.4.99.61 | HTUR_RS04965 | -
protoheme ferro-lyase (protoporphyrin-forming) | Protoporphyrin + Fe2+ <-> Heme + 2 H+ | cytosol | 4.99.1.1 | hemH [HTUR_RS21245] | -
protoheme IX farnesyltransferase | H2O + Heme + Farnesyldiphosphate <-> PPi + H+ + hemeO | cytosol | 2.5.1.- | HTUR_RS05845 | -
S-Adenosyl-L-methionine:uroporphyrin-III C-methyltransferase | NAD + Precorrin 2 -> NADH + 2 H+ + Sirohydrochlorin | cytosol | 1.3.1.76 | - | -
sirohydrochlorin cobalt-lyase | Co2+ + Sirohydrochlorin <-> 2 H+ + Cobalt-precorrin 2 | cytosol | 4.99.1.3 | HTUR_RS04890 | -
S-Adenosyl-L-methionine:uroporphyrin-III C-methyltransferase | Sirohydrochlorin + Fe2+ -> 2 H+ + Siroheme | cytosol | 4.99.1.4 | - | -

Genes: hemE, HTUR_RS04920, HTUR_RS13995, HTUR_RS04925, hemC, HTUR_RS18120, HTUR_RS24560, HTUR_RS12535, hemB, HTUR_RS14015, HTUR_RS00915, HTUR_RS24580, HTUR_RS04965, HTUR_RS05845, HTUR_RS04890, cobS, HTUR_RS04910, cobJ, HTUR_RS14020, dpsA, cobT, hemA, hemH